Protein homeostasis > ubiquitin-proteasome system > ubiquitin-fold protein conjugation > Cullin-based ubiquitylation complexes > SKP1-CUL1-FBX (SCF) E3 ubiquitin ligase complexes
Brachypodium distachyon, MapMan bin assignment (PLAZA 5.0)

Identifier: 19.2.2.8.1
Parent bin: Protein homeostasis > ubiquitin-proteasome system > ubiquitin-fold protein conjugation > Cullin-based ubiquitylation complexes
Child terms with annotated genes: Protein homeostasis > ubiquitin-proteasome system > ubiquitin-fold protein conjugation > Cullin-based ubiquitylation complexes > SKP1-CUL1-FBX (SCF) E3 ubiquitin ligase complexes > scaffold component CUL1/CUL2 (3); Protein homeostasis > ubiquitin-proteasome system > ubiquitin-fold protein conjugation > Cullin-based ubiquitylation complexes > SKP1-CUL1-FBX (SCF) E3 ubiquitin ligase complexes > target protein binding component SKP1/ASK1 (13); Protein homeostasis > ubiquitin-proteasome system > ubiquitin-fold protein conjugation > Cullin-based ubiquitylation complexes > SKP1-CUL1-FBX (SCF) E3 ubiquitin ligase complexes > UBQ-E2-recruiting component RBX1 (2); Protein homeostasis > ubiquitin-proteasome system > ubiquitin-fold protein conjugation > Cullin-based ubiquitylation complexes > SKP1-CUL1-FBX (SCF) E3 ubiquitin ligase complexes > F-BOX substrate adaptor activities (48); Protein homeostasis > ubiquitin-proteasome system > ubiquitin-fold protein conjugation > Cullin-based ubiquitylation complexes > SKP1-CUL1-FBX (SCF) E3 ubiquitin ligase complexes > adaptor protein exchange factor (CAND1) (1)

Protein homeostasis > ubiquitin-proteasome system > ubiquitin-fold protein conjugation > Cullin-based ubiquitylation complexes > SKP1-CUL1-FBX (SCF) E3 ubiquitin ligase complexes > scaffold component CUL1/CUL2 (3):
LOC100824498, LOC100824990, LOC100825090

Protein homeostasis > ubiquitin-proteasome system > ubiquitin-fold protein conjugation > Cullin-based ubiquitylation complexes > SKP1-CUL1-FBX (SCF) E3 ubiquitin ligase complexes > target protein binding component SKP1/ASK1 (13):
- LOC100839829 (SKP1-like protein 1)
- LOC100837999 (SKP1-like protein 1)
- LOC100843377 (SKP1-like protein 1)
- LOC100822975 (SKP1-like protein 1)
- LOC100837314 (SKP1-like protein 21)
- Bradi3g27381
- LOC100845615 (SKP1-like protein 1)
- LOC100823902 (SKP1-like protein 1)
- LOC100835363 (SKP1-like protein 1)
- LOC100846291 (SKP1-like protein 1)
- LOC100828138 (SKP1-like protein 4)
- LOC100838430 (uncharacterized LOC100838430)
- LOC100826905 (SKP1-like protein 1)

Protein homeostasis > ubiquitin-proteasome system > ubiquitin-fold protein conjugation > Cullin-based ubiquitylation complexes > SKP1-CUL1-FBX (SCF) E3 ubiquitin ligase complexes > UBQ-E2-recruiting component RBX1 (2):
- LOC100841533 (RING-box protein 1a)
- LOC100826136 (RING-box protein 1)

Protein homeostasis > ubiquitin-proteasome system > ubiquitin-fold protein conjugation > Cullin-based ubiquitylation complexes > SKP1-CUL1-FBX (SCF) E3 ubiquitin ligase complexes > F-BOX substrate adaptor activities (48):
- LOC100840506 (F-box/LRR-repeat protein At1g67190)
- LOC100835299 (F-box/LRR-repeat protein 17)
- LOC100844205 (F-box protein At5g46170)
- LOC100842550 (F-box/kelch-repeat protein At3g61590)
- LOC100846669 (F-box protein At5g67140)
- LOC100825770 (F-box protein SKIP5)
- LOC100837287 (F-box protein At4g35930)
- LOC100822312 (F-box protein SKP2A)
- LOC100842317 (F-box protein FBW2)
- LOC100846708 (F-box protein At5g52880)
- LOC100845110 (F-box/LRR-repeat protein 3)
- LOC100829575 (F-box protein SKIP31)
- LOC100836838 (F-box protein At5g39250)
- LOC100842849 (F-box protein At5g46170)
- LOC100841708 (F-box protein SKIP27)
- LOC100833356 (F-box protein At1g47056)
- LOC100840000 (F-box protein At5g46170)
- LOC100830526 (F-box protein At1g10780)
- LOC100834974 (protein UNUSUAL FLORAL ORGANS)
- LOC100839213 (EID1-like F-box protein 2)
- LOC100832438 (uncharacterized LOC100832438)
- LOC100821602 (F-box protein SKP2A)
- LOC100845884 (F-box protein At2g32560)
- Bradi1g57260
- Bradi1g05325
- Bradi1g69201
- LOC100846537 (F-box protein At1g47056)
- LOC100821244 (F-box/LRR-repeat protein 3)
- LOC100837351 (F-box protein FBW2)
- LOC100830010 (EID1-like F-box protein 3)
- LOC100840624 (F-box protein At4g18380)
- LOC100834149 (F-box/LRR-repeat protein 17)
- LOC100835914 (EID1-like F-box protein 2)
- LOC100832674 (F-box protein At-B)
- LOC100828985 (F-box protein At2g32560)
- LOC100834765 (F-box/kelch-repeat protein At5g15710)
- LOC100836666 (F-box protein SKIP1)
- LOC100840225 (F-box/kelch-repeat protein At3g61590)
- LOC100844781 (F-box protein FBW2)
- LOC100828532 (F-box protein At1g10780)
- LOC100845935 (F-box/LRR-repeat protein 10)
- LOC100830993 (F-box protein 7)
- LOC100845609 (F-box/kelch-repeat protein At1g51550)
- LOC100844121 (F-box protein At1g10780)
- LOC100838832 (F-box protein SKIP16)
- LOC100834327 (F-box/kelch-repeat protein SKIP4)
- LOC100826636 (F-box protein At5g46170)
- LOC100823864 (EID1-like F-box protein 3)

Protein homeostasis > ubiquitin-proteasome system > ubiquitin-fold protein conjugation > Cullin-based ubiquitylation complexes > SKP1-CUL1-FBX (SCF) E3 ubiquitin ligase complexes > adaptor protein exchange factor (CAND1) (1):
- LOC100829264 (cullin-associated NEDD8-dissociated protein 1)
